Ribosome - Streptococcus parasuis
KEGG pathway spab03010
Organism: Streptococcus parasuis (Prokaryotes > Bacteria > Bacilli > Streptococcus)
Genes are placed on KEGG's reference pathway by orthology. The organism may not use every step.
Class: Genetic Information Processing > Translation

## Genes
  KQ224_04815: 16S ribosomal RNA [K01977]
  KQ224_05490: 16S ribosomal RNA [K01977]
  KQ224_06695: 16S ribosomal RNA [K01977]
  KQ224_07300: 16S ribosomal RNA [K01977]
  KQ224_04805: 23S ribosomal RNA [K01980]
  KQ224_05480: 23S ribosomal RNA [K01980]
  KQ224_06685: 23S ribosomal RNA [K01980]
  KQ224_07310: 23S ribosomal RNA [K01980]
  rrf (KQ224_04800): 5S ribosomal RNA [K01985]
  rrf (KQ224_05475): 5S ribosomal RNA [K01985]
  rrf (KQ224_06680): 5S ribosomal RNA [K01985]
  rrf (KQ224_07315): 5S ribosomal RNA [K01985]
  rpsA (KQ224_01095): 30S ribosomal protein S1 [K02945]
  rpsB (KQ224_05730): 30S ribosomal protein S2 [K02967]
  rpsC (KQ224_07185): 30S ribosomal protein S3 [K02982]
  rpsD (KQ224_06950): 30S ribosomal protein S4 [K02986]
  rpsE (KQ224_07240): 30S ribosomal protein S5 [K02988]
  rpsF (KQ224_04430): 30S ribosomal protein S6 [K02990]
  rpsG (KQ224_07715): 30S ribosomal protein S7 [K02992]
  rpsH (KQ224_07225): 30S ribosomal protein S8 [K02994]
  rpsI (KQ224_08500): 30S ribosomal protein S9 [K02996]
  rpsJ (KQ224_07150): 30S ribosomal protein S10 [K02946]
  rpsK (KQ224_07280): 30S ribosomal protein S11 [K02948]
  rpsL (KQ224_07710): 30S ribosomal protein S12 [K02950]
  rpsM (KQ224_07275): 30S ribosomal protein S13 [K02952]
  rpsN (KQ224_03145): 30S ribosomal protein S14 [K02954]
  KQ224_07220: type Z 30S ribosomal protein S14 [K02954]
  rpsO (KQ224_05530): 30S ribosomal protein S15 [K02956]
  rpsP (KQ224_00735): 30S ribosomal protein S16 [K02959]
  rpsQ (KQ224_07200): 30S ribosomal protein S17 [K02961]
  rpsR (KQ224_04420): 30S ribosomal protein S18 [K02963]
  rpsS (KQ224_07175): 30S ribosomal protein S19 [K02965]
  rpsT (KQ224_01580): 30S ribosomal protein S20 [K02968]
  rpsU (KQ224_02840): 30S ribosomal protein S21 [K02970]
  rplA (KQ224_09655): 50S ribosomal protein L1 [K02863]
  rplB (KQ224_07170): 50S ribosomal protein L2 [K02886]
  rplC (KQ224_07155): 50S ribosomal protein L3 [K02906]
  rplD (KQ224_07160): 50S ribosomal protein L4 [K02926]
  rplE (KQ224_07215): 50S ribosomal protein L5 [K02931]
  rplF (KQ224_07230): 50S ribosomal protein L6 [K02933]
  rplI (KQ224_06935): 50S ribosomal protein L9 [K02939]
  rplJ (KQ224_11275): 50S ribosomal protein L10 [K02864]
  rplK (KQ224_09650): 50S ribosomal protein L11 [K02867]
  rplL (KQ224_11280): 50S ribosomal protein L7/L12 [K02935]
  rplM (KQ224_08495): 50S ribosomal protein L13 [K02871]
  rplN (KQ224_07205): 50S ribosomal protein L14 [K02874]
  rplO (KQ224_07250): 50S ribosomal protein L15 [K02876]
  rplP (KQ224_07190): 50S ribosomal protein L16 [K02878]
  rplQ (KQ224_07290): 50S ribosomal protein L17 [K02879]
  rplR (KQ224_07235): 50S ribosomal protein L18 [K02881]
  rplS (KQ224_03200): 50S ribosomal protein L19 [K02884]
  rplT (KQ224_02535): 50S ribosomal protein L20 [K02887]
  rplU (KQ224_00665): 50S ribosomal protein L21 [K02888]
  rplV (KQ224_07180): 50S ribosomal protein L22 [K02890]
  KQ224_07165: 50S ribosomal protein L23 [K02892]
  rplX (KQ224_07210): 50S ribosomal protein L24 [K02895]
  rpmA (KQ224_00670): 50S ribosomal protein L27 [K02899]
  rpmB (KQ224_08430): 50S ribosomal protein L28 [K02902]
  rpmC (KQ224_07195): 50S ribosomal protein L29 [K02904]
  rpmD (KQ224_07245): 50S ribosomal protein L30 [K02907]
  KQ224_03125: type
  rpmF (KQ224_08345): 50S ribosomal protein L32 [K02911]
  rpmG (KQ224_05755): 50S ribosomal protein L33 [K02913]
  rpmG (KQ224_08340): 50S ribosomal protein L33 [K02913]
  rpmG (KQ224_09845): 50S ribosomal protein L33 [K02913]
  rpmH (KQ224_05880): 50S ribosomal protein L34 [K02914]
  rpmI (KQ224_02540): 50S ribosomal protein L35 [K02916]
  rpmJ (KQ224_07270): 50S ribosomal protein L36 [K02919]
